Organism: Acidimicrobium ferrooxidans DSM 10331, genome GCF_000023265.1 (Actinomycetota); 10 of 21 orthologous groups of one pathway present.

- TufA, Translation elongation factor EF-Tu, a GTPase (COG0050): AFER_RS02050 (WP_015797865.1, 395 aa)
- Pth, Peptidyl-tRNA hydrolase (COG0193; EC 3.1.1.29): AFER_RS08265 (WP_049755429.1, 191 aa)
  an N-acyl-L-alpha-aminoacyl-tRNA + H2O = an N-acyl-L-amino acid + a tRNA + H(+)
- PrfA, Protein chain release factor RF1 (COG0216): AFER_RS09335 (WP_015799199.1, 357 aa)
- Efp, Translation elongation factor P (EF-P)/translation initiation factor 5A (eIF-5A) (COG0231): AFER_RS08865 (WP_015799108.1, 189 aa)
- Tsf, Translation elongation factor EF-Ts (COG0264): AFER_RS03220 (WP_015798076.1, 263 aa)
- InfC, Translation initiation factor IF-3 (COG0290): AFER_RS08695 (WP_083769455.1, 180 aa)
- InfA, Translation initiation factor IF-1 (COG0361): AFER_RS02175 (WP_015797890.1, 74 aa)
- FusA, Translation elongation factor EF-G, a GTPase (COG0480): AFER_RS02045 (WP_015797864.1, 695 aa), AFER_RS06310 (WP_015798643.1, 666 aa)
- InfB, Translation initiation factor IF-2, a GTPase (COG0532): AFER_RS03280 (WP_015798087.1, 885 aa)
- PrfB, Protein chain release factor PrfB (COG1186): AFER_RS09100 (WP_015799155.1, 369 aa)
Not found in this genome: SUI1 (COG0023), SUI2 (COG1093), GCD2 (COG1184), eRF1 (COG1503), GCD7 (COG1601), TIF6 (COG1976), EFB1 (COG2092), SelB (COG3276), PrfC (COG4108), TEF1 (COG5256), GCD11 (COG5257)

Pathway or system: Translation factors.
